Mitochondrial ABC transporters

Organism: Canis familiaris
Source: Reactome R-CFA-1369007

Inferred computationally, by protein orthology, from the curated human pathway; names of forms and residue numbers follow that pathway's proteins.

References, PMID: 17656326

Parent pathway: ABC-family protein mediated transport

Steps (the source gives no order):

Step 1. ABC7, mABC1 and mABC2 mediate heme transport
Equation: ATP [mitochondrial matrix] + H2O [mitochondrial matrix] + heme [mitochondrial matrix] => ferroheme [cytosol] + ADP [mitochondrial matrix] + Pi [mitochondrial matrix]
Enzyme or catalyst: Heme transporters [mitochondrial inner membrane], ABC-type heme transporter activity (EC 7.6.2.5)
Where:
  heme = ferroheme b(2-)
  ferroheme = ferroheme b(2-)
  Heme transporters = any of ABC7 dimer, mABC1 dimer
  ABC7 dimer = complex of 2 ABCB7(23-752)
  mABC1 dimer = complex of 2 ABCB8
References, PMID: 10922475, 9883897, 12892562, 15215243, 10196363, 15225610, 9878413

Step 2. MTABC3 transports porphyrin into mitochondria
Equation: porphyrin [cytosol] + H2O [cytosol] + ATP [cytosol] => porphyrin [mitochondrial matrix] + Pi [cytosol] + ADP [cytosol]
Enzyme or catalyst: MTABC3 dimer [mitochondrial outer membrane], ABC-type heme transporter activity (EC 7.6.2.5)
Where:
  MTABC3 dimer = complex of 2 ABCB6
References, PMID: 17006453, 10837493

Genes (3): ABCB6, ABCB7, ABCB8